L-cysteine biosynthesis in Marinihelvus fidelis

Class: Amino-acid biosynthesis. Proteins placed by automatic annotation (unreviewed entries).

Sub-pathway: L-cysteine from L-serine
Step 1 of 2. Genes: F3N42_12800 (A0A5N0TB43)
  succinyl-CoA + L-serine = O-succinyl-L-serine + CoA [RHEA:52820]
